Sucrose biosynthesis in Chamaesiphon minutus PCC 6605

Class: Glycan biosynthesis. Proteins placed by automatic annotation (unreviewed entries).

Sub-pathway: sucrose from D-fructose 6-phosphate and UDP-alpha-D-glucose
Step 2 of 2: sucrose-phosphate phosphatase (EC 3.1.3.24). Genes: Cha6605_0297 (K9U923)
  sucrose 6(F)-phosphate + H2O = sucrose + phosphate [RHEA:19289]
